# Carbon fixation in photosynthetic organisms - Suttonella sp. R2A3
KEGG pathway sutr00710
Organism: Suttonella sp. R2A3 (Prokaryotes > Bacteria > other Gammaproteobacteria > Suttonella)
Projected from a reference pathway through KEGG orthologs, so not all of it need apply to this organism.
Class: Metabolism > Energy metabolism

## CAM (Crassulacean acid metabolism), dark (module M00168, complete in this genome)
(1) Phosphoenolpyruvate + CO2 => Oxaloacetate. Orthophosphate + Oxaloacetate <=> H2O + Phosphoenolpyruvate + CO2 (R00345, EC 4.1.1.31). Catalysed by phosphoenolpyruvate carboxylase: ppc (L0B52_04480).
(2) Oxaloacetate => (S)-Malate. (S)-Malate + NAD+ <=> Oxaloacetate + NADH + H+ (R00342, EC 1.1.1.37). Catalysed by malate dehydrogenase: L0B52_09170.

## Reductive pentose phosphate cycle (Calvin cycle) (module M00165, partly present)
(1) CO2 + D-Ribulose 1,5-bisphosphate => 3-Phospho-D-glycerate. Reaction R00024. No gene is listed for this step.
(2) 3-Phospho-D-glycerate => 3-Phospho-D-glyceroyl phosphate. ATP + 3-Phospho-D-glycerate <=> ADP + 3-Phospho-D-glyceroyl phosphate (R01512, EC 2.7.2.3). Catalysed by phosphoglycerate kinase: L0B52_03195.
(3) 3-Phospho-D-glyceroyl phosphate => D-Glyceraldehyde 3-phosphate. D-Glyceraldehyde 3-phosphate + Orthophosphate + NAD+ <=> 3-Phospho-D-glyceroyl phosphate + NADH + H+ (R01061, EC 1.2.1.12). Catalysed by glyceraldehyde 3-phosphate dehydrogenase (phosphorylating): gap (L0B52_03200).
(4) D-Glyceraldehyde 3-phosphate <=> Glycerone phosphate (R01015, EC 5.3.1.1). Catalysed by triosephosphate isomerase (TIM): tpiA (L0B52_07215).
(5) D-Glyceraldehyde 3-phosphate + Glycerone phosphate => D-Fructose 1,6-bisphosphate. D-Fructose 1,6-bisphosphate <=> Glycerone phosphate + D-Glyceraldehyde 3-phosphate (R01068, EC 4.1.2.13). Catalysed by fructose-bisphosphate aldolase, class I: L0B52_02335.
(6) D-Fructose 1,6-bisphosphate => D-Fructose 6-phosphate. D-Fructose 1,6-bisphosphate + H2O <=> D-Fructose 6-phosphate + Orthophosphate (R00762, EC 3.1.3.11). Catalysed by fructose-1,6-bisphosphatase I: fbp (L0B52_06750).
(7) D-Fructose 6-phosphate + D-Glyceraldehyde 3-phosphate <=> D-Erythrose 4-phosphate + D-Xylulose 5-phosphate (R01067, EC 2.2.1.1). Catalysed by transketolase: tkt (L0B52_03205).
(8) D-Erythrose 4-phosphate + Glycerone phosphate => Sedoheptulose 1,7-bisphosphate. Sedoheptulose 1,7-bisphosphate <=> Glycerone phosphate + D-Erythrose 4-phosphate (R01829, EC 4.1.2.13). Catalysed by fructose-bisphosphate aldolase, class I: L0B52_02335.
(9) From the product of step 7: D-Erythrose 4-phosphate + D-Fructose 6-phosphate => Sedoheptulose 7-phosphate + D-Glyceraldehyde 3-phosphate. Reaction R08575. No gene is listed for this step.
(10) From the product of step 8: Sedoheptulose 1,7-bisphosphate => Sedoheptulose 7-phosphate. Reaction R01845. No gene is listed for this step.
(11) Sedoheptulose 7-phosphate + D-Glyceraldehyde 3-phosphate <=> D-Ribose 5-phosphate + D-Xylulose 5-phosphate (R01641, EC 2.2.1.1). Catalysed by transketolase: tkt.
(12) D-Ribose 5-phosphate <=> D-Ribulose 5-phosphate (R01056, EC 5.3.1.6). Catalysed by ribose 5-phosphate isomerase A: rpiA (L0B52_01460).
(13) From the product of step 11: D-Xylulose 5-phosphate => D-Ribulose 5-phosphate. D-Ribulose 5-phosphate <=> D-Xylulose 5-phosphate (R01529, EC 5.1.3.1). Catalysed by ribulose-phosphate 3-epimerase: rpe (L0B52_03040).
(14) D-Ribulose 5-phosphate => D-Ribulose 1,5-bisphosphate. Reaction R01523. No gene is listed for this step.

## Further reactions
Oxaloacetate => Phosphoenolpyruvate. ATP + Oxaloacetate <=> ADP + Phosphoenolpyruvate + CO2 (R00341, EC 4.1.1.49). Catalysed by phosphoenolpyruvate carboxykinase (ATP): pckA (L0B52_01520).
(S)-Malate <=> Pyruvate + CO2. (S)-Malate + NADP+ <=> Pyruvate + CO2 + NADPH + H+ (R00216, EC 1.1.1.40). Catalysed by malate dehydrogenase (oxaloacetate-decarboxylating)(NADP+): L0B52_04475.

## Modules complete in this genome
CAM (Crassulacean acid metabolism), dark (M00168)
